MapMan bin: Protein biosynthesis > organelle machinery > mitochondrial ribosome > small ribosomal subunit proteome > component mtRPS4
Species: Petunia axillaris
Database: MapMan bin assignment (PLAZA 5.0)
Identifier: 17.7.1.2.3
Parent bin: Protein biosynthesis > organelle machinery > mitochondrial ribosome > small ribosomal subunit proteome

Genes assigned to this bin (1):
- Peaxi162Scf00456g00032
